7-cyano-7-deazaguanine biosynthesis in Methanoculleus bourgensis MS2

Class: Purine metabolism. Proteins placed by automatic annotation (unreviewed entries).

Member: 7-carboxy-7-deazaguanine synthase (EC 4.3.99.3). Genes: queE (BN140_1452, I7KZN1)
  6-carboxy-5,6,7,8-tetrahydropterin + H(+) = 7-carboxy-7-carbaguanine + NH4(+) [RHEA:27974]
Member: 7-cyano-7-deazaguanine synthase (EC 6.3.4.20). Genes: queC (BN140_1451, I7LMM4)
  7-carboxy-7-carbaguanine + NH4(+) + 2 ATP = 7-cyano-7-carbaguanine + 2 AMP + 2 diphosphate + 2 H(+) [RHEA:27982]
